Organism: Micromonas commoda
Source: MapMan bin assignment (PLAZA 5.0)

Genes assigned to this bin (1):
- MCO10G350

MapMan bin: Coenzyme metabolism > prenylquinone biosynthesis > accessory protein activities > accessory protein (COQ4)
Identifier: 7.8.5.1
Parent bin: Coenzyme metabolism > prenylquinone biosynthesis > accessory protein activities
